# C5-Branched dibasic acid metabolism - Herbaspirillum sp. meg3
KEGG pathway hee00660
Organism: Herbaspirillum sp. meg3 (Prokaryotes > Bacteria > Betaproteobacteria > Herbaspirillum)
The steps and any description are KEGG's general ones. This genome's genes are matched to them by orthology.
Class: Metabolism > Carbohydrate metabolism

[Isoleucine biosynthesis, pyruvate => 2-oxobutanoate (module M00535, partly present)]
Step 1: Pyruvate => (R)-2-Methylmalate. Reaction R07399. No gene is listed for this step.
Step 2: (R)-2-Methylmalate <=> 2-Methylmaleate. (R)-2-Methylmalate <=> 2-Methylmaleate + H2O (R03896, EC 4.2.1.35). Catalysed by 3-isopropylmalate/(R)-2-methylmalate dehydratase large subunit: leuC (hmeg3_13600), leuC (hmeg3_17260), hmeg3_20915; 3-isopropylmalate/(R)-2-methylmalate dehydratase small subunit: leuD (hmeg3_13605), leuD (hmeg3_17245), hmeg3_20910.
Step 3: 2-Methylmaleate <=> D-erythro-3-Methylmalate. 2-Methylmaleate + H2O <=> D-erythro-3-Methylmalate (R03898, EC 4.2.1.35). Catalysed by 3-isopropylmalate/(R)-2-methylmalate dehydratase large subunit: leuC, hmeg3_20915; 3-isopropylmalate/(R)-2-methylmalate dehydratase small subunit: leuD, hmeg3_20910.
Step 4: D-erythro-3-Methylmalate <=> 2-Oxobutanoate. 2-Oxobutanoate + CO2 + NADH + H+ <=> D-erythro-3-Methylmalate + NAD+ (R00994, EC 1.1.1.85). Catalysed by 3-isopropylmalate dehydrogenase: leuB (hmeg3_17240).

[Further reactions]
  Pyruvate => Parapyruvate. Parapyruvate <=> 2 Pyruvate (R00008, EC 4.1.3.17). Catalysed by 4-hydroxy-4-methyl-2-oxoglutarate aldolase: ligK (hmeg3_19345).
  Pyruvate => (S)-2-Acetolactate. (S)-2-Acetolactate + CO2 <=> 2 Pyruvate (R00226, EC 2.2.1.6). Catalysed by acetolactate synthase I/II/III large subunit: hmeg3_00130, ilvB (hmeg3_13960); acetolactate synthase I/III small subunit: hmeg3_13955.
  Itaconate <=> Itaconyl-CoA. ATP + Itaconate + CoA <=> ADP + Orthophosphate + Itaconyl-CoA (R02404, EC 6.2.1.5). Catalysed by succinyl-CoA synthetase alpha subunit: hmeg3_20145; succinyl-CoA synthetase beta subunit: hmeg3_20150.
  Itaconyl-CoA <=> Itaconate. Succinyl-CoA + Itaconate <=> Succinate + Itaconyl-CoA (R02407, EC 2.8.3.-). Catalysed by itaconate CoA-transferase: hmeg3_12905.
  (S)-2-Methylmalate <=> (3S)-Citramalyl-CoA. Succinyl-CoA + (S)-2-Methylmalate <=> Succinate + (3S)-Citramalyl-CoA (R03154, EC 2.8.3.22). Catalysed by itaconate CoA-transferase: hmeg3_12905.
